Pyruvate metabolism in unclassified Dialister (metagenomic species pangenome msp_1036)
Subsystem of Gut microbiome atlas model msp_1036, a genome-scale metabolic model of unclassified Dialister (metagenomic species pangenome msp_1036). It holds 13 reactions.
The model file names no subsystems; reactions are grouped by the subsystem or pathway that their identifiers have in BiGG, VMH, KEGG or MetaCyc, so a group may be only a fragment of its pathway.

reaction | equation | compartment | EC | gene rule | PMID
rxn00159: (S)-Malate:NADP+ oxidoreductase(oxaloacetate-decarboxylating) | NAD + L-Malate ⇌ NADH + CO2 + Pyruvate | cytosol | 1.1.1.38, 1.1.1.39, 1.1.1.40, 4.1.1.3 | - | -
rxn00147: ATP:pyruvate,water phosphotransferase | H2O + ATP + Pyruvate → Phosphate + AMP + Phosphoenolpyruvate + H+ | cytosol | 2.7.9.2 | - | -
rxn01667: NTP:pyruvate O2-phosphotransferase | Phosphoenolpyruvate + NDP → Pyruvate + NTP | cytosol | 2.7.1.40 | - | -
rxn00152: Pyruvate:oxygen 2-oxidoreductase (phosphorylating) | O2 + Phosphate + Pyruvate + 2 H+ → CO2 + H2O2 + Acetylphosphate | cytosol | 1.2.3.3 | - | -
rxn00157: Acetyl-CoA:formate C-acetyltransferase | CoA + Pyruvate → Acetyl-CoA + Formate | cytosol | 2.3.1.54 | - | -
rxn00161: (S)-Malate:NADP+ oxidoreductase(oxaloacetate-decarboxylating) | NADP + L-Malate ⇌ NADPH + CO2 + Pyruvate | cytosol | 1.1.1.38, 1.1.1.39, 1.1.1.40, 4.1.1.3 | - | -
rxn00500: (R)-Lactate:NAD+ oxidoreductase | NADH + Pyruvate + H+ → NAD + D-Lactate | cytosol | 1.1.1.28 | - | -
rxn00162: Oxaloacetate carboxy-lyase | Oxaloacetate + H+ → CO2 + Pyruvate | cytosol | 4.1.1.3 | - | -
rxn01053: (S)-lactaldehyde:NAD+ oxidoreductase | H2O + NAD + L-Lactaldehyde → NADH + 2 H+ + L-Lactate | cytosol | 1.2.1.21, 1.2.1.22 | - | -
rxn01274: S-(2-Hydroxyacyl)glutathione hydrolase | H2O + (R)-S-Lactoylglutathione → GSH + H+ + D-Lactate | cytosol | 3.1.2.6 | - | -
rxn01834: (R)-S-Lactoylglutathione methylglyoxal-lyase (isomerizing) | (R)-S-Lactoylglutathione → GSH + 2-Oxopropanal | cytosol | 4.4.1.5 | - | -
rxn00149: Pyruvaldehyde:NAD+ oxidoreductase | H2O + NAD + 2-Oxopropanal → NADH + Pyruvate + 2 H+ | cytosol | 1.2.1.22, 1.2.1.23 | - | -
rxn01831: (R)-Lactaldehyde:NAD+ oxidoreductase | NADH + H+ + 2-Oxopropanal → NAD + D-Lactaldehyde | cytosol | 1.1.1.78, 1.1.1.79, 1.1.1.21 | - | -